D-gluconate degradation in Hanseniaspora guilliermondii

Class: Carbohydrate acid metabolism. Proteins placed by automatic annotation (unreviewed entries).

Member: gluconokinase (EC 2.7.1.12). Genes: HGUI_02804 (A0A1L0B470)
  D-gluconate + ATP = 6-phospho-D-gluconate + ADP + H(+) [RHEA:19433]
